UDP-N-acetyl-alpha-D-glucosamine biosynthesis in Marinobacter panjinensis

Class: Nucleotide-sugar biosynthesis. Proteins placed by automatic annotation (unreviewed entries).

Sub-pathway: UDP-N-acetyl-alpha-D-glucosamine from N-acetyl-alpha-D-glucosamine 1-phosphate
Step 1 of 1: UDP-N-acetylglucosamine diphosphorylase (EC 2.7.7.23); glucosamine-1-phosphate N-acetyltransferase (EC 2.3.1.157). Genes: glmU (FDP08_12525, A0A4U6R908)
  N-acetyl-alpha-D-glucosamine 1-phosphate + UTP + H(+) = UDP-N-acetyl-alpha-D-glucosamine + diphosphate [RHEA:13509]
  alpha-D-glucosamine 1-phosphate + acetyl-CoA = N-acetyl-alpha-D-glucosamine 1-phosphate + CoA + H(+) [RHEA:13725]
